# One carbon pool by folate - Thermococcus peptonophilus
KEGG pathway tpep00670
Organism: Thermococcus peptonophilus (Prokaryotes > Archaea > Methanobacteriota > Thermococcus)
Genes are placed on KEGG's reference pathway by orthology. The organism may not use every step.
Only part of this genome's gene assignments is listed here.
Class: Metabolism > Metabolism of cofactors and vitamins

Cysteine biosynthesis, homocysteine + serine => cysteine (module M00338, complete in this genome)
(1) L-Serine + L-Homocysteine => L-Cystathionine. L-Serine + L-Homocysteine <=> L-Cystathionine + H2O (R01290, EC 4.2.1.22). Catalysed by cystathionine beta-synthase: A0127_10130.
(2) L-Cystathionine => L-Cysteine. L-Cystathionine + H2O <=> L-Cysteine + Ammonia + 2-Oxobutanoate (R01001, EC 4.4.1.1). Catalysed by cystathionine gamma-lyase: A0127_10135.

Methionine degradation (module M00035, partly present)
(1) L-Methionine => S-Adenosyl-L-methionine. Orthophosphate + Diphosphate + S-Adenosyl-L-methionine <=> ATP + L-Methionine + H2O (R00177, EC 2.5.1.6). Catalysed by S-adenosylmethionine synthetase: A0127_01980.
(2) S-Adenosyl-L-methionine => S-Adenosyl-L-homocysteine. Reaction R04858.
(3) S-Adenosyl-L-homocysteine => L-Homocysteine. S-Adenosyl-L-homocysteine + H2O <=> Adenosine + L-Homocysteine (R00192, EC 3.13.2.1). Catalysed by adenosylhomocysteinase: A0127_03755.
(4) L-Serine + L-Homocysteine => L-Cystathionine. Reaction R01290 (A0127_10130), as in step 1 of module M00338.

Further reactions
  Tetrahydrofolate <=> 5,10-Methylenetetrahydrofolate. 5,10-Methylenetetrahydrofolate + Glycine + H2O <=> Tetrahydrofolate + L-Serine (R00945, EC 2.1.2.1). Catalysed by glycine hydroxymethyltransferase: A0127_02070.
  Tetrahydrofolate <=> 5,10-Methylenetetrahydrofolate. [Protein]-S8-aminomethyldihydrolipoyllysine + Tetrahydrofolate <=> Dihydrolipoylprotein + 5,10-Methylenetetrahydrofolate + Ammonia (R04125, EC 2.1.2.10). Catalysed by glycine cleavage system T protein (aminomethyltransferase): A0127_05120.
  5,10-Methylenetetrahydrofolate <=> Tetrahydrofolate. 5,10-Methylenetetrahydrofolate + dUMP + NADPH + H+ <=> Tetrahydrofolate + dTMP + NADP+ (R06613, EC 2.1.1.148). Catalysed by thymidylate synthase (FAD): A0127_00800.
  5,10-Methenyltetrahydrofolate => Folinic acid. Folinic acid <=> 5,10-Methenyltetrahydrofolate + H2O (R02300, EC 2.1.2.10). Catalysed by glycine cleavage system T protein (aminomethyltransferase): A0127_05120.

Other genes on the map
  A0127_08225: glycine dehydrogenase [K00282; EC 1.4.4.2]
  A0127_08230: glycine dehydrogenase (aminomethyl-transferring) [K00283; EC 1.4.4.2]
  A0127_03420: glycine cleavage system protein H [K02437]

Modules complete in this genome
  Cysteine biosynthesis, homocysteine + serine => cysteine (M00338)
